Type VII secretion system in Acididesulfobacillus acetoxydans

Genome GCF_902729405.1 (Clostridia); 1 of 11 orthologous groups present.

- EccA, AAA family ATPase, includes type VII secretion system ATPase EccA (COG1223): MNU25_RS00970 (WP_240983365.1, 368 aa)
Not found in this genome: EccB (COG6049), EccC (COG6062), EccE (COG6050), EspE (COG6052), EspF (COG6053), EspG (COG6054), EspH (COG6055), EspJ (COG6056), EspK (COG6057), EssA (COG6051)
